# Autophagy - animal - Lytechinus variegatus (green sea urchin)
KEGG pathway lvg04140
Organism: Lytechinus variegatus (green sea urchin) (Eukaryotes > Animals > other Deuterostomes > Echinoderms)
Genes are placed on KEGG's reference pathway by orthology. The organism may not use every step.
Class: Cellular Processes > Transport and catabolism

Interactions and regulation (reference wiring, genes placed by orthology)
* 121431612 [PTEN]/121432007 [PTEN] inhibits Phosphatidylinositol-3,4,5-trisphosphate by dephosphorylation.
* Phosphatidylinositol-3,4,5-trisphosphate activates pdpk1.
* pdpk1 activates 121419129 [AKT] by phosphorylation.
* 121419129 [AKT] inhibits the complex of tsc2 + tsc1 by phosphorylation.
* The complex of tsc2 + tsc1 inhibits rheb.
* rheb activates the complex of rptor + deptor + 121427412 [MTOR]/121427902 [MTOR] + 121422187 [MLST8].
* The complex of rptor + deptor + 121427412 [MTOR]/121427902 [MTOR] + 121422187 [MLST8] activates igbp1 and 121408174 [RPS6KB].
* The complex of rptor + deptor + 121427412 [MTOR]/121427902 [MTOR] + 121422187 [MLST8] inhibits 121408201 [ULK2] and 121420952 [ATG13]/121422120 [ATG13] by phosphorylation.
* 121408174 [RPS6KB] indirectly inhibits 121422135 [IRS1].
* 121422135 [IRS1] activates 121427190 [PIK3CA_B_D] group (121427190 [PIK3CA_B_D], 121427354 [PIK3CA_B_D], 121427515 [PIK3CA_B_D], 121424594 [PIK3R1_2_3]).
* 121427190 [PIK3CA_B_D] group activates Phosphatidylinositol-3,4,5-trisphosphate by phosphorylation.
* igbp1 activates 121431767 [PPP2C].
* 121431767 [PPP2C] inhibits 121408201 [ULK2] by dephosphorylation.
* 121408201 [ULK2] activates 121418425 [ATG2], rb1cc1, 121420952 [ATG13]/121422120 [ATG13], becn1, 121421120 [AMBRA1]/121421155 [AMBRA1] and 121413747 [SMCR8]/121414127 [SMCR8] by phosphorylation.
* 121408201 [ULK2] activates atg14.
* 121408201 [ULK2] binds atg101.
* 121420952 [ATG13]/121422120 [ATG13] activates 121426082 [ATG9]/121426275 [ATG9], atg14 and vmp1.
* 121420952 [ATG13]/121422120 [ATG13] binds rb1cc1 and atg101.
* rb1cc1 activates atg16l1.
* vmp1 activates becn1.
* becn1 activates 121425487 [NRBF2] and pik3c3.
* 121425487 [NRBF2] activates pik3c3.
* pik3c3 activates 1-Phosphatidyl-D-myo-inositol by phosphorylation.
* atg14 activates 121425487 [NRBF2].
* atg14 binds becn1.
* 121418425 [ATG2] binds wipi2/wdr45b/wdr45.
* wipi2/wdr45b/wdr45 activates atg16l1.
* 121421120 [AMBRA1]/121421155 [AMBRA1] activates becn1 by phosphorylation.
* 121421120 [AMBRA1]/121421155 [AMBRA1] activates 121421027 [TRAF6]/121423082 [TRAF6].
* 121421027 [TRAF6]/121423082 [TRAF6] activates 121408201 [ULK2] by ubiquitination.
* rras2 group (rras2, 121417405 [KRAS], 121417410 [KRAS], 121426070 [MRAS], 121426202 [MRAS]) indirectly activates pdpk1.
* 121415768 [MAP2K1]/121415882 [MAP2K1] activates 121409261 [ERK] by phosphorylation.
* 121409261 [ERK] activates the complex of tsc2 + tsc1 by phosphorylation.
* deptor inhibits 121427412 [MTOR]/121427902 [MTOR].
* 121410115 [TBK1]/121411803 [TBK1] activates 121413747 [SMCR8]/121414127 [SMCR8] by phosphorylation.
* The complex of c9orf72 + wdr41 + 121413747 [SMCR8]/121414127 [SMCR8] activates 121411505 [RAB8A]/121413843 [RAB39B]/121414026 [RAB39B].
* 121411505 [RAB8A]/121413843 [RAB39B]/121414026 [RAB39B] binds GDP.
* 121411505 [RAB8A]/121413843 [RAB39B]/121414026 [RAB39B] binds GTP.
* 121411505 [RAB8A]/121413843 [RAB39B]/121414026 [RAB39B] activates sqstm1.
* 121418918 [RAB1A] activates c9orf72.
* c9orf72 binds 121408201 [ULK2], 121420952 [ATG13]/121422120 [ATG13] and rb1cc1.
* 121418593 [HIF1A] indirectly activates 121424676 [BNIP3].
* 121424676 [BNIP3] inhibits rheb and 121405814 [BCL2L1]/121415190 [BCL2L1].
* 121405814 [BCL2L1]/121415190 [BCL2L1] inhibits becn1.
* 121410526 [PRKCD] activates 121431807 [JNK].
* 121431807 [JNK] inhibits 121405814 [BCL2L1]/121415190 [BCL2L1] by phosphorylation.
* The complex of 121429578 [RRAGA_B] + 121418103 [RRAGC_D]/121419439 [RRAGC_D] activates the complex of rptor + deptor + 121427412 [MTOR]/121427902 [MTOR] + 121422187 [MLST8].
* 121422187 [MLST8] binds 121427412 [MTOR]/121427902 [MTOR].
* 121424239 [STK11] activates 121423758 [PRKAA]/121423969 [PRKAA] by phosphorylation.
* 121423758 [PRKAA]/121423969 [PRKAA] activates the complex of tsc2 + tsc1 by phosphorylation.
* 121423758 [PRKAA]/121423969 [PRKAA] inhibits rptor by phosphorylation.
* rptor binds 121427412 [MTOR]/121427902 [MTOR].
* 121409009 [CAMKK2] activates 121423758 [PRKAA]/121423969 [PRKAA] by phosphorylation.
* 121414397 [MAP3K7]/121414477 [MAP3K7] activates 121423758 [PRKAA]/121423969 [PRKAA] by phosphorylation.
* 121423713 [PKA] inhibits 121423758 [PRKAA]/121423969 [PRKAA], 121408201 [ULK2], 121420952 [ATG13]/121422120 [ATG13] and gabarap group (gabarap, map1lc3c, 121408331 [GABARAP], 121409512 [GABARAP], 121417221 [MAP1LC]) by phosphorylation.
* itpr1 inhibits becn1.
* 121429503 [STX17]/121429593 [STX17] activates atg14.
* 121408059 [SUPT20H] activates 121426082 [ATG9]/121426275 [ATG9].
* 121428385 [SH3GLB1] activates uvrag and 121426082 [ATG9]/121426275 [ATG9].
* uvrag indirectly inhibits atg14.
* uvrag activates 121429586 [RUBCN]/121429663 [RUBCN] and becn1.
* 121429586 [RUBCN]/121429663 [RUBCN] indirectly inhibits pik3c3.
* 121422307 [ERN1] indirectly activates 121431807 [JNK].
* 121424924 [EIF2AK3] activates 121430679 [EIF2S1] by phosphorylation.
* eif2ak4 activates 121430679 [EIF2S1] by phosphorylation.
* dapk1/121415602 [DAPK] activates becn1 by phosphorylation.
* 121409320 [HMGB1]/121410947 [HMGB1] activates becn1.
* 121427518 [PIK3R4] activates pik3c3.
* 121409290 [MTMR3_4] inhibits 1-Phosphatidyl-1D-myo-inositol 3-phosphate by dephosphorylation.
* 1-Phosphatidyl-1D-myo-inositol 3-phosphate activates wipi2/wdr45b/wdr45 and zfyve1.
* 121410542 [MTMR14] inhibits 1-Phosphatidyl-1D-myo-inositol 3-phosphate by dephosphorylation.
* 121410912 [ATG7] activates 121422882 [ATG12] and gabarap group.
* 121422882 [ATG12] binds 121414408 [ATG5]/121414459 [ATG5].
* 121424417 [ATG10L] activates 121422882 [ATG12].
* atg16l1 binds the complex of 121414408 [ATG5]/121414459 [ATG5] + 121422882 [ATG12].
* 121414731 [RAB33B] activates atg16l1.
* The complex of 121422882 [ATG12] + 121414408 [ATG5]/121414459 [ATG5] + atg16l1 activates 121429519 [ATG3]/121430032 [ATG3].
* The complex of 121422882 [ATG12] + 121414408 [ATG5]/121414459 [ATG5] + atg16l1 indirectly activates gabarap group.
* 121429519 [ATG3]/121430032 [ATG3] activates gabarap group.
* atg4b activates gabarap group.
* Phosphatidylethanolamine binds gabarap group.
* gabarap group binds sqstm1 group (sqstm1, nbr1, wdfy3, 121410553 [TAX1BP1]).
* sqstm1 group binds uba52 group (uba52, rps27a, 121415006 [RP-L40e], 121430485 [RP-S27Ae], 121415785 [UBB_C], 121415894 [UBB_C]).
* 121429503 [STX17]/121429593 [STX17] binds snap29.
* snap29 binds 121421588 [VAMP8]/121421626 [VAMP8].
* 121425709 [YKT6] binds snap29.
* gabarap group binds epg5, 121427500 [PLEKHM1], vps16 group (vps16, vps18, vps39, vps41, 121418775 [VPS11], 121420358 [VPS11], 121408803 [VPS33A]), birc6 and gorasp2.
* epg5 binds 121410517 [RAB7A].
* gorasp2 binds 121429937 [LAMP1_2]/121429984 [LAMP1_2]/121430349 [LAMP1_2].
* vps16 group binds 121410517 [RAB7A].
* 121427500 [PLEKHM1] binds 121410517 [RAB7A].

Genes
* 121422135: insulin receptor substrate 1-like isoform X1 [K16172]
* 121427190: phosphatidylinositol 4,5-bisphosphate 3-kinase catalytic subunit alpha isoform-like [K00922; EC 2.7.1.153]
* 121427354: phosphatidylinositol 4,5-bisphosphate 3-kinase catalytic subunit alpha isoform-like isoform X1 [K00922; EC 2.7.1.153]
* 121427515: phosphatidylinositol 4,5-bisphosphate 3-kinase catalytic subunit beta isoform-like [K00922; EC 2.7.1.153]
* 121424594: phosphatidylinositol 3-kinase regulatory subunit alpha-like [K02649]
* pdpk1 (121423096): 3-phosphoinositide-dependent protein kinase 1-like [K06276; EC 2.7.11.1]
* 121419129: RAC-gamma serine/threonine-protein kinase-like isoform X1 [K04456; EC 2.7.11.1]
* 121431612: phosphatidylinositol 3,4,5-trisphosphate 3-phosphatase and dual-specificity protein phosphatase PTEN-like [K01110; EC 3.1.3.16, 3.1.3.48, 3.1.3.67]
* 121432007: phosphatidylinositol 3,4,5-trisphosphate 3-phosphatase and dual-specificity protein phosphatase PTEN-like [K01110; EC 3.1.3.16, 3.1.3.48, 3.1.3.67]
* 121417405: GTPase HRas [K07827]
* 121417410: GTPase HRas [K07827]
* 121426070: ras-related protein M-Ras-like [K07831]
* 121426202: ras-related protein M-Ras-like [K07831]
* rras2 (121405824): ras-related protein R-Ras2-like [K07830]
* 121415768: dual specificity mitogen-activated protein kinase kinase 1-like isoform X1 [K04368; EC 2.7.12.2]
* 121415882: dual specificity mitogen-activated protein kinase kinase 1-like isoform X1 [K04368; EC 2.7.12.2]
* 121409261: mitogen-activated protein kinase 3-like [K04371; EC 2.7.11.24]
* 121418593: hypoxia-inducible factor 1-alpha-like [K08268]
* tsc2 (121423311): LOW QUALITY PROTEIN: tuberin-like [K07207]
* tsc1 (121428610): hamartin-like [K07206]
* 121424676: BCL2/adenovirus E1B 19 kDa protein-interacting protein 3-like [K15464]
* rheb (121411238): GTP-binding protein Rheb-like [K07208]
* rptor (121423165): regulatory-associated protein of mTOR-like isoform X1 [K07204]
* deptor (121431044): DEP domain-containing mTOR-interacting protein-like [K20402]
* 121427412: serine/threonine-protein kinase mTOR-like [K07203; EC 2.7.11.1]
* 121427902: serine/threonine-protein kinase mTOR-like [K07203; EC 2.7.11.1]
* 121422187: target of rapamycin complex subunit lst8-like isoform X1 [K08266]
* 121408174: ribosomal protein S6 kinase beta-1-like [K04688; EC 2.7.11.1]
* igbp1 (121410048): immunoglobulin-binding protein 1-like [K17606]
* 121431767: serine/threonine-protein phosphatase 2A catalytic subunit beta isoform isoform X1 [K04382; EC 3.1.3.16]
* 121408201: serine/threonine-protein kinase ULK2-like isoform X1 [K08269; EC 2.7.11.1]
* 121420952: autophagy-related protein 13-like [K08331]
* 121422120: autophagy-related protein 13-like [K08331]
* atg101 (121417080): autophagy-related protein 101-like [K19730]
* rb1cc1 (121430686): RB1-inducible coiled-coil protein 1-like [K17589]
* 121418425: autophagy-related protein 2 homolog B-like [K17906]
* wipi2 (121422523): WD repeat domain phosphoinositide-interacting protein 2-like [K17908]
* wdr45b (121422934): WD repeat domain phosphoinositide-interacting protein 3-like [K22991]
* wdr45 (121423604): WD repeat domain phosphoinositide-interacting protein 4-like [K22991]
* 121426082: autophagy-related protein 9A-like [K17907]
* 121426275: autophagy-related protein 9A-like [K17907]
* 121408059: transcription factor SPT20 homolog isoform X1 [K21245]
* 121413747: guanine nucleotide exchange protein smcr8a-like [K23611]
* 121414127: guanine nucleotide exchange protein smcr8a-like isoform X1 [K23611]
* wdr41 (121415357): WD repeat-containing protein 41-like [K23610]
* c9orf72 (121424545): guanine nucleotide exchange C9orf72-like [K23609]
* 121411505: LOW QUALITY PROTEIN: ras-related protein Rab-8A-like [K07901]
* 121413843: ras-related protein Rab-39B-like [K07925]
* 121414026: ras-related protein Rab-39B-like [K07925]
* sqstm1 (121413780): sequestosome-1-like [K14381]
* 121410115: serine/threonine-protein kinase TBK1-like [K05410; EC 2.7.11.10]
* 121411803: inhibitor of nuclear factor kappa-B kinase subunit epsilon-like [K05410; EC 2.7.11.10]
* 121418918: ras-related protein ORAB-1 [K07874]
* 121429578: ras-related GTP-binding protein A [K16185]
* 121418103: ras-related GTP-binding protein C-like isoform X1 [K16186]
* 121419439: ras-related GTP-binding protein C-like isoform X1 [K16186]
* 121424239: serine/threonine-protein kinase stk11-like isoform X1 [K07298; EC 2.7.11.1]
* 121423758: 5'-AMP-activated protein kinase catalytic subunit alpha-2-like [K07198; EC 2.7.11.31]
* 121423969: 5'-AMP-activated protein kinase catalytic subunit alpha-2-like [K07198; EC 2.7.11.31]
* 121423713: cAMP-dependent protein kinase catalytic subunit alpha-like [K04345; EC 2.7.11.11]
* 121410526: protein kinase C delta type-like isoform X1 [K06068; EC 2.7.11.13]
* 121431807: stress-activated protein kinase JNK-like isoform X1 [K04440; EC 2.7.11.24]
* 121405814: LOW QUALITY PROTEIN: anti-apoptotic protein NR13-like [K04570]
* 121415190: bcl-2-like protein 2 [K04570]
* becn1 (121425278): beclin-1-like [K08334]
* 121425487: nuclear receptor-binding factor 2-like [K21246]
* 121427518: phosphoinositide 3-kinase regulatory subunit 4-like [K08333; EC 2.7.11.1]
* pik3c3 (121415340): phosphatidylinositol 3-kinase catalytic subunit type 3-like [K00914; EC 2.7.1.137]
* atg14 (121419348): beclin 1-associated autophagy-related key regulator-like [K17889]
* 121421120: LOW QUALITY PROTEIN: activating molecule in BECN1-regulated autophagy protein 1-like [K17985]
* 121421155: activating molecule in BECN1-regulated autophagy protein 1-like [K17985]
* 121421027: TNF receptor-associated factor 6-like [K03175; EC 2.3.2.27]
* 121423082: TNF receptor-associated factor 6-like [K03175; EC 2.3.2.27]
* vmp1 (121409163): vacuole membrane protein 1-like [K21248]
* 121429503: syntaxin-17-like [K08491]
* 121429593: syntaxin-17-like [K08491]
* uvrag (121429731): UV radiation resistance-associated protein-like [K21249]
* 121428385: endophilin-B2-like isoform X1 [K11248]
* 121429586: run domain Beclin-1-interacting and cysteine-rich domain-containing protein-like isoform X1 [K19330]
* 121429663: run domain Beclin-1-interacting and cysteine-rich domain-containing protein-like isoform X1 [K19330]
* 121409009: calcium/calmodulin-dependent protein kinase kinase 2-like [K07359; EC 2.7.11.17]
* 121414397: mitogen-activated protein kinase kinase kinase 7-like isoform X1 [K04427; EC 2.7.11.25]
* 121414477: LOW QUALITY PROTEIN: mitogen-activated protein kinase kinase kinase 7-like [K04427; EC 2.7.11.25]
* 121422307: serine/threonine-protein kinase/endoribonuclease IRE1-like [K08852; EC 2.7.11.1, 3.1.26.-]
* itpr1 (121411438): inositol 1,4,5-trisphosphate receptor-like isoform X1 [K04958]
* 121415602: death-associated protein kinase 2-like isoform X1 [K08803; EC 2.7.11.1]
* dapk1 (121415603): death-associated protein kinase 1-like [K08803; EC 2.7.11.1]
* 121409320: high mobility group protein 1 homolog [K10802]
* 121410947: high mobility group protein 1 homolog [K10802]
* 121424924: eukaryotic translation initiation factor 2-alpha kinase 3-like [K08860; EC 2.7.11.1]
* eif2ak4 (121418211): eIF-2-alpha kinase GCN2-like isoform X1 [K16196; EC 2.7.11.1]
* 121430679: eukaryotic translation initiation factor 2 subunit 1-like [K03237]
* 121409290: myotubularin-related protein 3-like [K18082; EC 3.1.3.48, 3.1.3.64, 3.1.3.95]
* 121410542: myotubularin-related protein 14-like isoform X1 [K18086; EC 3.1.3.64, 3.1.3.95]
* zfyve1 (121418343): zinc finger FYVE domain-containing protein 1-like [K17603]
* 121422882: autophagy protein 12-like [K08336]
* 121414408: autophagy protein 5-like [K08339]
* 121414459: autophagy protein 5-like [K08339]
* atg16l1 (121429410): autophagy-related protein 16-1-like isoform X1 [K17890]
* 121410912: ubiquitin-like modifier-activating enzyme ATG7 isoform X1 [K08337]
* 121424417: ubiquitin-like-conjugating enzyme ATG10 [K17888]
* 121429519: ubiquitin-like-conjugating enzyme ATG3 [K08343]
* 121430032: ubiquitin-like-conjugating enzyme ATG3 [K08343]
* 121414731: ras-related protein Rab-33B-like [K07920]
* 121408331: gamma-aminobutyric acid receptor-associated protein-like 2 [K08341]
* 121409512: gamma-aminobutyric acid receptor-associated protein-like 2 [K08341]
* gabarap (121427391): gamma-aminobutyric acid receptor-associated protein [K08341]
* 121417221: microtubule-associated proteins 1A/1B light chain 3B-like [K10435]
* map1lc3c (121418945): microtubule-associated proteins 1A/1B light chain 3C-like [K10435]
* atg4b (121429386): cysteine protease ATG4B-like isoform X1 [K08342; EC 3.4.22.-]
* nbr1 (121423991): next to BRCA1 gene 1 protein-like [K17987]
* 121410553: tax1-binding protein 1 homolog isoform X1 [K21347]
* wdfy3 (121431620): WD repeat and FYVE domain-containing protein 3-like [K22262]
* 121415006: tripartite motif containing 13-like [K02927]
* uba52 (121420278): ubiquitin [K02927]
* rps27a (121418982): ubiquitin-40S ribosomal protein S27a [K02977]
* 121430485: E3 ubiquitin-protein ligase TRIM31-like [K02977]
* 121415785: polyubiquitin-C [K08770]
* 121415894: LOW QUALITY PROTEIN: polyubiquitin-C-like [K08770]
* snap29 (121409236): synaptosomal-associated protein 29-like [K08509]
* 121421588: vesicle-associated membrane protein 5-like [K08512]
* 121421626: vesicle-associated membrane protein 5-like [K08512]
* 121425709: synaptobrevin homolog YKT6-like [K08516]
* epg5 (121410067): ectopic P granules protein 5 homolog isoform X1 [K23883]
* 121427500: uncharacterized protein LOC121427500 isoform X1 [K23282]
* 121418775: vacuolar protein sorting-associated protein 11 homolog [K20179]
* 121420358: vacuolar protein sorting-associated protein 11 homolog [K20179]
* vps16 (121410489): vacuolar protein sorting-associated protein 16 homolog [K20180]
* vps18 (121408774): vacuolar protein sorting-associated protein 18 homolog [K20181]
* 121408803: vacuolar protein sorting-associated protein 33A-like [K20182]
* vps39 (121418881): vam6/Vps39-like protein [K20183]
* vps41 (121426179): vacuolar protein sorting-associated protein 41 homolog [K20184]
* birc6 (121418596): baculoviral IAP repeat-containing protein 6-like isoform X1 [K10586; EC 2.3.2.23]
* gorasp2 (121417398): Golgi reassembly-stacking protein 2-like [K26797]
* 121410517: ras-related protein Rab-7a-like [K07897; EC 3.6.5.2]
* 121429937: lysosome-associated membrane glycoprotein 2-like [K06528]
* 121429984: lysosome-associated membrane glycoprotein 1-like [K06528]
* 121430349: lysosome-associated membrane glycoprotein 2-like [K06528]
* ctsd (121408913): lysosomal aspartic protease-like [K01379; EC 3.4.23.5]
* 121410556: procathepsin L-like [K01365; EC 3.4.22.15]
* 121410869: procathepsin L-like [K01365; EC 3.4.22.15]
* 121410870: procathepsin L-like [K01365; EC 3.4.22.15]
* 121422267: procathepsin L-like [K01365; EC 3.4.22.15]
* 121427254: procathepsin L-like [K01365; EC 3.4.22.15]
* 121427812: procathepsin L-like [K01365; EC 3.4.22.15]
* ctsb (121416026): cathepsin B-like [K01363; EC 3.4.22.1]
